Carbamoyl phosphate degradation in Clostridium carboxidivorans P7

Class: Metabolic intermediate metabolism. Proteins placed by automatic annotation (unreviewed entries).

Sub-pathway: CO(2) and NH(3) from carbamoyl phosphate
Step 1 of 1: carbamate kinase (EC 2.7.2.2). Genes: CcarbDRAFT_2119 (C6PTK2), CcarbDRAFT_2120 (C6PTK3), CcarbDRAFT_2448 (C6PUI1)
  hydrogencarbonate + NH4(+) + ATP = carbamoyl phosphate + ADP + H2O + H(+) [RHEA:10152]
